Organism: Chlamydomonas reinhardtii
Source: MapMan bin assignment (PLAZA 5.0)

Component Mic60 (1):
CHLRE_08g358950v5

Component Mic10 (1):
CHLRE_12g515150v5

Component DGS1 (1):
CHLRE_14g610351v5

MapMan bin: Lipid metabolism > glycerolipid biosynthesis > phosphatidylethanolamine > mitochondrial phosphatidylserine decarboxylation pathway > membrane juxtaposition-dependent route > MICOS complex
Identifier: 5.2.4.3.2.1
Parent bin: Lipid metabolism > glycerolipid biosynthesis > phosphatidylethanolamine > mitochondrial phosphatidylserine decarboxylation pathway > membrane juxtaposition-dependent route
Child terms with annotated genes: Lipid metabolism > glycerolipid biosynthesis > phosphatidylethanolamine > mitochondrial phosphatidylserine decarboxylation pathway > membrane juxtaposition-dependent route > MICOS complex > component Mic60 (1); Lipid metabolism > glycerolipid biosynthesis > phosphatidylethanolamine > mitochondrial phosphatidylserine decarboxylation pathway > membrane juxtaposition-dependent route > MICOS complex > component Mic10 (1); Lipid metabolism > glycerolipid biosynthesis > phosphatidylethanolamine > mitochondrial phosphatidylserine decarboxylation pathway > membrane juxtaposition-dependent route > MICOS complex > component DGS1 (1)
